Organism: Rotaria socialis. Proteins placed by automatic annotation (unreviewed entries).

Member: Delta(24(24(1)))-sterol reductase (EC 1.3.1.71). Genes: UJA718_LOCUS12420 (A0A818D2S3)
  ergosterol + NADP(+) = ergosta-5,7,22,24(28)-tetraen-3beta-ol + NADPH + H(+) [RHEA:18501]
Member: 7-dehydrocholesterol reductase (EC 1.3.1.21). Genes: UJA718_LOCUS19896 (A0A818DMI6), UJA718_LOCUS26874 (A0A820W1B4)
  cholesterol + NADP(+) = 7-dehydrocholesterol + NADPH + H(+) [RHEA:23984]
  7-dehydrodesmosterol + NADPH + H(+) = desmosterol + NADP(+) [RHEA:46740]

Pathway: cholesterol biosynthesis (steroid biosynthesis) in Rotaria socialis.
